Glycine biosynthesis in Prevotella nigrescens CC14M

Class: Amino-acid biosynthesis. Proteins placed by automatic annotation (unreviewed entries).

Sub-pathway: glycine from L-serine
Step 1 of 1: glycine hydroxymethyltransferase (EC 2.1.2.1). Genes: glyA (HMPREF1173_01072, V8CPY9)
  (6R)-5,10-methylene-5,6,7,8-tetrahydrofolate + glycine + H2O = (6S)-5,6,7,8-tetrahydrofolate + L-serine [RHEA:15481]
